Clusters of the STRING functional association network
Organism: Brettanomyces bruxellensis

Mitotic chromosome condensation, and Smc5-Smc6 complex: A0A3F2XY79, A0A3F2XYM1, A0A3F2XYP7, A0A3F2XYY6, A0A3F2XYZ4, A0A3F2Y0U5, A0A3F2Y1A9, A0A3F2Y1H6, A0A3F2Y2H7, A0A3F2Y2U3, A0A3F2Y367, A0A3F2Y460, A0A3F2Y4J9, A0A3F2Y6U9, A0A3F2Y7N7, A0A3F2Y915, A0A3F2Y946, A0A3F2Y9R5
Establishment of Sister Chromatid Cohesion, and Smc5-Smc6 complex: A0A3F2XY79, A0A3F2XYM1, A0A3F2XYP7, A0A3F2XYY6, A0A3F2XYZ4, A0A3F2Y0U5, A0A3F2Y2U3, A0A3F2Y460, A0A3F2Y4J9, A0A3F2Y6U9, A0A3F2Y7N7, A0A3F2Y915, A0A3F2Y946
Mitotic cohesin complex: A0A3F2XYM1, A0A3F2XYZ4, A0A3F2Y0U5, A0A3F2Y460, A0A3F2Y6U9
Mixed, incl. MAPK cascade, and HSF1-dependent transactivation: BN3033_LOCUS78, A0A3F2XY67, A0A3F2XY91, BN3033_LOCUS60, A0A3F2XYH6, A0A3F2XYH7, A0A3F2XYJ7, A0A3F2XZB5, A0A3F2XZI1, A0A3F2XZN0, A0A3F2Y032, A0A3F2Y0D2, A0A3F2Y0F3, A0A3F2Y147, A0A3F2Y180, A0A3F2Y1A4, A0A3F2Y200, A0A3F2Y276, A0A3F2Y2D2, A0A3F2Y323, A0A3F2Y3D8, A0A3F2Y3N9, A0A3F2Y3V9, A0A3F2Y437, A0A3F2Y4J3, A0A3F2Y4J5, A0A3F2Y4K0, A0A3F2Y5C8, A0A3F2Y5H1, A0A3F2Y5P0, A0A3F2Y5Y5, A0A3F2Y620, A0A3F2Y624, A0A3F2Y6E7, A0A3F2Y6F3, A0A3F2Y6G3, A0A3F2Y7N0, A0A3F2Y9B2, A0A3F2YA44, A0A3F2YAD1
Smc5-Smc6 complex: A0A3F2XYY6, A0A3F2Y2U3, A0A3F2Y7N7, A0A3F2Y915, A0A3F2Y946
Condensin complex: A0A3F2Y1A9, A0A3F2Y1H6, A0A3F2Y2H7, A0A3F2Y367, A0A3F2Y9R5
Mixed, incl. MAPK cascade, and Phosphorelay signal transduction system: BN3033_LOCUS78, A0A3F2XY67, BN3033_LOCUS60, A0A3F2XYH6, A0A3F2XZB5, A0A3F2XZI1, A0A3F2XZN0, A0A3F2Y032, A0A3F2Y0D2, A0A3F2Y0F3, A0A3F2Y147, A0A3F2Y180, A0A3F2Y200, A0A3F2Y276, A0A3F2Y2D2, A0A3F2Y323, A0A3F2Y437, A0A3F2Y4J3, A0A3F2Y4J5, A0A3F2Y4K0, A0A3F2Y5H1, A0A3F2Y5P0, A0A3F2Y624, A0A3F2Y6F3, A0A3F2Y6G3, A0A3F2Y9B2, A0A3F2YA44, A0A3F2YAD1
DNA N-glycosylase activity, and DNA-(apurinic or apyrimidinic site) endonuclease activity: A0A3F2XWZ4, A0A3F2XZA6, A0A3F2Y0S5, A0A3F2Y1N6, A0A3F2Y1Z2, A0A3F2Y5S6, A0A3F2Y893, A0A3F2Y8T4, UNG1, NTG1
DNA-(apurinic or apyrimidinic site) endonuclease activity: A0A3F2Y1Z2, A0A3F2Y5S6, A0A3F2Y8T4, UNG1, NTG1
MAPK cascade, and Myogenesis: BN3033_LOCUS78, A0A3F2XY67, A0A3F2Y032, A0A3F2Y0D2, A0A3F2Y0F3, A0A3F2Y147, A0A3F2Y200, A0A3F2Y2D2, A0A3F2Y323, A0A3F2Y437, A0A3F2Y4J5, A0A3F2Y4K0, A0A3F2Y5H1, A0A3F2Y5P0, A0A3F2Y624, A0A3F2Y6G3, A0A3F2Y9B2, A0A3F2YA44, A0A3F2YAD1
Nonhomologous End-Joining (NHEJ), and glycerol-3-phosphate transmembrane transport: A0A3F2XW78, A0A3F2XXB0, A0A3F2XXJ6, A0A3F2XXS3, BN3033_LOCUS31, A0A3F2XYG4, A0A3F2XYV3, A0A3F2XZ01, A0A3F2XZA2, A0A3F2XZQ6, A0A3F2XZQ7, A0A3F2Y0V6, A0A3F2Y2E6, A0A3F2Y441, A0A3F2Y4E2, A0A3F2Y704, A0A3F2Y776, A0A3F2Y8L6, A0A3F2Y940, A0A3F2YA32
MAPK cascade, and Protein tyrosine phosphatase activity: A0A3F2XY67, A0A3F2Y0D2, A0A3F2Y147, A0A3F2Y200, A0A3F2Y2D2, A0A3F2Y323, A0A3F2Y437, A0A3F2Y4J5, A0A3F2Y5H1, A0A3F2Y5P0, A0A3F2Y624, A0A3F2Y9B2, A0A3F2YA44, A0A3F2YAD1
Nonhomologous End-Joining (NHEJ), and SPX domain: A0A3F2XXS3, BN3033_LOCUS31, A0A3F2XYG4, A0A3F2XYV3, A0A3F2XZ01, A0A3F2XZA2, A0A3F2XZQ6, A0A3F2XZQ7, A0A3F2Y0V6, A0A3F2Y2E6, A0A3F2Y441, A0A3F2Y4E2, A0A3F2Y704, A0A3F2Y940, A0A3F2YA32
SPX domain, and Cyclin-dependent protein kinase activity: A0A3F2XYG4, A0A3F2XYV3, A0A3F2Y2E6, A0A3F2Y441, A0A3F2Y704, A0A3F2YA32
ERK/MAPK targets, and Protein tyrosine phosphatase, catalytic domain: A0A3F2Y147, A0A3F2Y200, A0A3F2Y2D2, A0A3F2Y4J5, A0A3F2Y5H1, A0A3F2Y5P0, A0A3F2Y624, A0A3F2YAD1
Non-homologous end-joining, and Cyclin: BN3033_LOCUS31, A0A3F2XZ01, A0A3F2XZA2, A0A3F2Y0V6, A0A3F2Y4E2
Septin complex, and Septin collar: A0A3F2XXT2, A0A3F2XZT9, A0A3F2Y0V8, A0A3F2Y1E6, A0A3F2Y3E7, A0A3F2Y3V2, A0A3F2Y567, A0A3F2Y6L3, A0A3F2Y6P5, A0A3F2Y869
Septin complex: A0A3F2XXT2, A0A3F2XZT9, A0A3F2Y3E7, A0A3F2Y3V2, A0A3F2Y567
GTP hydrolysis and joining of the 60S ribosomal subunit: A0A3F2XW74, A0A3F2XWW4, A0A3F2XWY1, A0A3F2XXB1, A0A3F2XXD1, A0A3F2XXU9, A0A3F2XY54, BN3033_LOCUS11, A0A3F2XYB2, A0A3F2XYW9, RPL32, A0A3F2XZE2, A0A3F2XZH4, A0A3F2XZJ6, A0A3F2XZS2, RPS12, A0A3F2XZY6, A0A3F2Y0D3, A0A3F2Y0L6, A0A3F2Y0R4, A0A3F2Y0Z7, A0A3F2Y1J5, A0A3F2Y1T5, RPS25A, A0A3F2Y2E0, A0A3F2Y2I2, A0A3F2Y2J9, A0A3F2Y2S8, RPS1, A0A3F2Y2Z5, A0A3F2Y362, A0A3F2Y3M1, A0A3F2Y3W2, A0A3F2Y479, A0A3F2Y484, A0A3F2Y4S8, A0A3F2Y4Y1, A0A3F2Y500, A0A3F2Y578, A0A3F2Y599, A0A3F2Y5G4, A0A3F2Y621, RPS0, RPL3, A0A3F2Y7C8, A0A3F2Y7D1, A0A3F2Y7G1, A0A3F2Y7T0, A0A3F2Y7V9, A0A3F2Y7Z0, A0A3F2Y809, A0A3F2Y8H8, RPL24B, A0A3F2Y900, A0A3F2Y963, A0A3F2Y9Q8, A0A3F2YA05, A0A3F2YA30, A0A3F2YA46, A0A3F2YAE8
GTP hydrolysis and joining of the 60S ribosomal subunit: A0A3F2XW74, A0A3F2XWW4, A0A3F2XWY1, A0A3F2XXB1, A0A3F2XXD1, A0A3F2XY54, BN3033_LOCUS11, A0A3F2XYB2, A0A3F2XYW9, RPL32, A0A3F2XZH4, A0A3F2XZJ6, A0A3F2XZS2, RPS12, A0A3F2Y0D3, A0A3F2Y0L6, A0A3F2Y0R4, A0A3F2Y0Z7, A0A3F2Y1J5, A0A3F2Y1T5, RPS25A, A0A3F2Y2I2, A0A3F2Y2J9, RPS1, A0A3F2Y2Z5, A0A3F2Y362, A0A3F2Y3M1, A0A3F2Y3W2, A0A3F2Y479, A0A3F2Y484, A0A3F2Y4S8, A0A3F2Y4Y1, A0A3F2Y500, A0A3F2Y578, A0A3F2Y599, A0A3F2Y5G4, A0A3F2Y621, RPS0, RPL3, A0A3F2Y7C8, A0A3F2Y7D1, A0A3F2Y7G1, A0A3F2Y7T0, A0A3F2Y7V9, A0A3F2Y7Z0, A0A3F2Y809, A0A3F2Y8H8, RPL24B, A0A3F2Y900, A0A3F2Y963, A0A3F2Y9Q8, A0A3F2YA05, A0A3F2YA30, A0A3F2YA46, A0A3F2YAE8
GTP hydrolysis and joining of the 60S ribosomal subunit: A0A3F2XW74, A0A3F2XWY1, A0A3F2XXD1, A0A3F2XY54, A0A3F2XYB2, A0A3F2XZH4, A0A3F2XZJ6, RPS12, A0A3F2Y0D3, A0A3F2Y0L6, A0A3F2Y1J5, A0A3F2Y1T5, RPS25A, A0A3F2Y2J9, RPS1, A0A3F2Y2Z5, A0A3F2Y362, A0A3F2Y3M1, A0A3F2Y3W2, A0A3F2Y479, A0A3F2Y4S8, A0A3F2Y4Y1, A0A3F2Y500, A0A3F2Y578, A0A3F2Y599, A0A3F2Y5G4, A0A3F2Y621, RPS0, RPL3, A0A3F2Y7C8, A0A3F2Y7D1, A0A3F2Y7T0, A0A3F2Y7V9, A0A3F2Y7Z0, A0A3F2Y809, A0A3F2Y8H8, RPL24B, A0A3F2Y900, A0A3F2Y963, A0A3F2Y9Q8, A0A3F2YA46
Cytosolic large ribosomal subunit, and Ribosomal protein: A0A3F2XW74, A0A3F2XWY1, A0A3F2XXD1, A0A3F2XYB2, A0A3F2XZH4, RPS12, A0A3F2Y0D3, A0A3F2Y0L6, A0A3F2Y1J5, A0A3F2Y1T5, RPS25A, A0A3F2Y2J9, RPS1, A0A3F2Y2Z5, A0A3F2Y362, A0A3F2Y479, A0A3F2Y4S8, A0A3F2Y4Y1, A0A3F2Y500, A0A3F2Y578, RPL3, A0A3F2Y7C8, A0A3F2Y7D1, A0A3F2Y7T0, A0A3F2Y7V9, A0A3F2Y7Z0, A0A3F2Y809, A0A3F2Y8H8, RPL24B, A0A3F2Y900, A0A3F2Y963, A0A3F2YA46
Cytosolic large ribosomal subunit, and Ribosomal protein: A0A3F2XW74, A0A3F2XWY1, A0A3F2XXD1, A0A3F2XYB2, A0A3F2XZH4, RPS12, A0A3F2Y0D3, RPS25A, A0A3F2Y2J9, A0A3F2Y2Z5, A0A3F2Y479, A0A3F2Y500, A0A3F2Y578, RPL3, A0A3F2Y7C8, A0A3F2Y7D1, A0A3F2Y7T0, A0A3F2Y7V9, A0A3F2Y7Z0, RPL24B, A0A3F2Y963, A0A3F2YA46
GTP hydrolysis and joining of the 60S ribosomal subunit: A0A3F2Y0L6, A0A3F2Y1J5, A0A3F2Y1T5, RPS1, A0A3F2Y362, A0A3F2Y4S8, A0A3F2Y4Y1, A0A3F2Y809, A0A3F2Y8H8, A0A3F2Y900
MAPK1 (ERK2) activation, and MAP kinase kinase kinase activity: A0A3F2XY67, A0A3F2Y0D2, A0A3F2Y323, A0A3F2Y437, A0A3F2Y9B2, A0A3F2YA44
Mixed, incl. Ribosomal protein S2, and Ribosomal protein S8e: A0A3F2XY54, A0A3F2XZJ6, A0A3F2Y3M1, A0A3F2Y3W2, A0A3F2Y599, A0A3F2Y5G4, A0A3F2Y621, RPS0, A0A3F2Y9Q8
Translation initiation complex formation, and Negative regulation of mRNA processing: A0A3F2XWW4, A0A3F2XXB1, BN3033_LOCUS11, A0A3F2XYW9, RPL32, A0A3F2XZS2, A0A3F2Y0R4, A0A3F2Y0Z7, A0A3F2Y2I2, A0A3F2Y484, A0A3F2Y7G1, A0A3F2YA05, A0A3F2YA30, A0A3F2YAE8
Mixed, incl. RS4NT (NUC023) domain, and Molybdopterin synthase activity: A0A3F2XX22, A0A3F2XX57, A0A3F2XYJ1, A0A3F2Y028, A0A3F2Y6J8
Mixed, incl. Ribosomal protein S13/S18, and Ribosomal protein S7p/S5e: A0A3F2XWB8, A0A3F2XZ00, A0A3F2Y010, SWS2, A0A3F2Y7M1
Eukaryotic Translation Elongation: A0A3F2XZB6, A0A3F2Y541, A0A3F2Y7G2, A0A3F2Y8R5, A0A3F2Y9G9
MAP kinase activity, and MADS: BN3033_LOCUS78, A0A3F2Y032, A0A3F2Y0F3, A0A3F2Y4K0, A0A3F2Y6G3
Eukaryotic translation initiation factor 3 complex: NIP1, PRT1, TIF35, A0A3F2Y3X7, A0A3F2Y3Y5, A0A3F2Y575, A0A3F2Y593, A0A3F2Y797, A0A3F2Y899, TIF34
Eukaryotic translation initiation factor 3 complex: A0A3F2Y3X7, A0A3F2Y3Y5, A0A3F2Y593, A0A3F2Y899, TIF34
Eukaryotic translation initiation factor 3 complex: NIP1, PRT1, TIF35, A0A3F2Y575, A0A3F2Y797
Signal recognition particle, and Signal recognition particle receptor complex: A0A3F2XZ45, A0A3F2Y0N6, A0A3F2Y1P7, A0A3F2Y335, A0A3F2Y6L1, A0A3F2Y7L8
Ski complex, and eRF1 domain 3: A0A3F2XW55, A0A3F2Y1C1, A0A3F2Y4E8, A0A3F2Y646, A0A3F2Y8E6
Organellar ribosome: A0A3F2XWB3, A0A3F2XWN3, A0A3F2XWQ1, A0A3F2XWW2, A0A3F2XX67, A0A3F2XXC0, BN3033_LOCUS27, A0A3F2XXY2, BN3033_LOCUS43, BN3033_LOCUS86, A0A3F2XZM0, A0A3F2XZQ1, A0A3F2XZQ8, MRPL23, A0A3F2XZX6, A0A3F2Y051, A0A3F2Y096, A0A3F2Y0B6, A0A3F2Y0G8, MRPS16, A0A3F2Y0R0, A0A3F2Y0S8, A0A3F2Y0W2, A0A3F2Y106, A0A3F2Y109, A0A3F2Y121, A0A3F2Y124, A0A3F2Y164, A0A3F2Y1A1, A0A3F2Y1E1, A0A3F2Y1I0, A0A3F2Y1K0, A0A3F2Y1M2, A0A3F2Y1Q1, A0A3F2Y3L3, A0A3F2Y3N8, A0A3F2Y3P4, A0A3F2Y4L8, A0A3F2Y4Q7, A0A3F2Y504, A0A3F2Y514, A0A3F2Y523, A0A3F2Y5H7, A0A3F2Y5I1, A0A3F2Y5W6, A0A3F2Y5Y9, A0A3F2Y687, A0A3F2Y6J6, A0A3F2Y6K5, A0A3F2Y6N2, A0A3F2Y741, A0A3F2Y7Q4, A0A3F2Y7T8, A0A3F2Y7Z4, A0A3F2Y8E9, A0A3F2Y930, A0A3F2Y9P1, A0A3F2YA96
Organellar ribosome: A0A3F2XWB3, A0A3F2XWN3, A0A3F2XWQ1, A0A3F2XWW2, A0A3F2XX67, A0A3F2XXC0, A0A3F2XZM0, A0A3F2XZQ1, A0A3F2XZQ8, MRPL23, A0A3F2XZX6, A0A3F2Y051, A0A3F2Y096, A0A3F2Y0B6, A0A3F2Y0G8, MRPS16, A0A3F2Y0R0, A0A3F2Y0S8, A0A3F2Y0W2, A0A3F2Y109, A0A3F2Y121, A0A3F2Y124, A0A3F2Y164, A0A3F2Y1A1, A0A3F2Y1I0, A0A3F2Y1Q1, A0A3F2Y3N8, A0A3F2Y3P4, A0A3F2Y4L8, A0A3F2Y4Q7, A0A3F2Y514, A0A3F2Y5Y9, A0A3F2Y687, A0A3F2Y6J6, A0A3F2Y6K5, A0A3F2Y6N2, A0A3F2Y741, A0A3F2Y7Q4, A0A3F2Y7T8, A0A3F2Y7Z4, A0A3F2Y8E9, A0A3F2Y930, A0A3F2Y9P1, A0A3F2YA96
Organellar ribosome: A0A3F2XWB3, A0A3F2XWN3, A0A3F2XWQ1, A0A3F2XWW2, A0A3F2XX67, A0A3F2XXC0, A0A3F2XZM0, A0A3F2XZQ1, A0A3F2XZQ8, MRPL23, A0A3F2Y051, A0A3F2Y096, A0A3F2Y0B6, MRPS16, A0A3F2Y0R0, A0A3F2Y0S8, A0A3F2Y0W2, A0A3F2Y109, A0A3F2Y121, A0A3F2Y124, A0A3F2Y164, A0A3F2Y1A1, A0A3F2Y1I0, A0A3F2Y1Q1, A0A3F2Y3P4, A0A3F2Y4L8, A0A3F2Y4Q7, A0A3F2Y514, A0A3F2Y687, A0A3F2Y6J6, A0A3F2Y6K5, A0A3F2Y6N2, A0A3F2Y741, A0A3F2Y7Q4, A0A3F2Y7T8, A0A3F2Y7Z4, A0A3F2Y8E9, A0A3F2Y930, A0A3F2Y9P1
Organellar ribosome: A0A3F2XWN3, A0A3F2XWQ1, A0A3F2XWW2, A0A3F2XX67, A0A3F2XXC0, A0A3F2XZM0, A0A3F2XZQ1, MRPL23, A0A3F2Y051, A0A3F2Y096, A0A3F2Y0B6, MRPS16, A0A3F2Y0R0, A0A3F2Y0S8, A0A3F2Y109, A0A3F2Y124, A0A3F2Y164, A0A3F2Y1A1, A0A3F2Y1I0, A0A3F2Y1Q1, A0A3F2Y3P4, A0A3F2Y4L8, A0A3F2Y4Q7, A0A3F2Y514, A0A3F2Y687, A0A3F2Y6J6, A0A3F2Y6N2, A0A3F2Y741, A0A3F2Y7T8, A0A3F2Y7Z4, A0A3F2Y8E9, A0A3F2Y930, A0A3F2Y9P1
